A KEGG organism pathway
Organism: Pseudoalteromonas aliena (Prokaryotes > Bacteria > other Gammaproteobacteria > Pseudoalteromonas)
Genes are placed on KEGG's reference pathway by orthology. The organism may not use every step.

## Reaction sequence 1
1) Pyruvate + Thiamin diphosphate => 2-(alpha-Hydroxyethyl)thiamine diphosphate. Pyruvate + Thiamin diphosphate <=> 2-(alpha-Hydroxyethyl)thiamine diphosphate + CO2 (R00014, EC 1.2.4.1). Catalysed by pyruvate dehydrogenase E1 component: B0W48_10570.
2) 2-(alpha-Hydroxyethyl)thiamine diphosphate + Enzyme N6-(lipoyl)lysine <=> [Dihydrolipoyllysine-residue acetyltransferase] S-acetyldihydrolipoyllysine + Thiamin diphosphate (R03270, EC 1.2.4.1). Catalysed by pyruvate dehydrogenase E1 component: B0W48_10570.
3) [Dihydrolipoyllysine-residue acetyltransferase] S-acetyldihydrolipoyllysine <=> Acetyl-CoA + Enzyme N6-(dihydrolipoyl)lysine. Acetyl-CoA + Enzyme N6-(dihydrolipoyl)lysine <=> CoA + [Dihydrolipoyllysine-residue acetyltransferase] S-acetyldihydrolipoyllysine (R02569, EC 2.3.1.12). Catalysed by pyruvate dehydrogenase E2 component (dihydrolipoyllysine-residue acetyltransferase): aceF (B0W48_10575).
- Alternative to steps 1-3: Pyruvate => Acetyl-CoA. Pyruvate + CoA + NAD+ <=> Acetyl-CoA + CO2 + NADH + H+ (R00209, EC 1.2.1.104). Catalysed by pyruvate dehydrogenase E1 component: B0W48_10570; dihydrolipoyl dehydrogenase: B0W48_10580, B0W48_12280; pyruvate dehydrogenase E2 component (dihydrolipoyllysine-residue acetyltransferase): aceF.
4) Enzyme N6-(dihydrolipoyl)lysine <=> Enzyme N6-(lipoyl)lysine. Enzyme N6-(dihydrolipoyl)lysine + NAD+ <=> Enzyme N6-(lipoyl)lysine + NADH + H+ (R07618, EC 1.8.1.4). Catalysed by dihydrolipoyl dehydrogenase: B0W48_10580, B0W48_12280.

## Reaction sequence 2
1) Acetyl-CoA <=> Acetyl phosphate. Acetyl-CoA + Orthophosphate <=> CoA + Acetyl phosphate (R00230, EC 2.3.1.8). Catalysed by phosphate acetyltransferase: B0W48_16080.
2) Acetyl phosphate <=> Acetate. ATP + Acetate <=> ADP + Acetyl phosphate (R00315, EC 2.7.2.1). Catalysed by acetate kinase: B0W48_16085.

## Reaction sequence 3
1) Phosphoenolpyruvate + CO2 => Oxaloacetate. Orthophosphate + Oxaloacetate <=> H2O + Phosphoenolpyruvate + CO2 (R00345, EC 4.1.1.31). Catalysed by phosphoenolpyruvate carboxylase: B0W48_00265.
2) Oxaloacetate <=> (S)-Malate. (S)-Malate + NAD+ <=> Oxaloacetate + NADH + H+ (R00342, EC 1.1.1.37). Catalysed by malate dehydrogenase: B0W48_10625.

## Further reactions
- (S)-Malate <=> Pyruvate + CO2. (S)-Malate + NADP+ <=> Pyruvate + CO2 + NADPH + H+ (R00216, EC 1.1.1.40). Catalysed by malate dehydrogenase (oxaloacetate-decarboxylating)(NADP+): B0W48_06485.
- Pyruvate <=> Phosphoenolpyruvate. ATP + Pyruvate + H2O <=> AMP + Phosphoenolpyruvate + Orthophosphate (R00199, EC 2.7.9.2). Catalysed by pyruvate, water dikinase: B0W48_01625.
- Phosphoenolpyruvate => Pyruvate. ATP + Pyruvate <=> ADP + Phosphoenolpyruvate (R00200, EC 2.7.1.40). Catalysed by pyruvate kinase: B0W48_17585.
- Acetate <=> Acetyl adenylate. ATP + Acetate <=> Diphosphate + Acetyl adenylate (R00316, EC 6.2.1.1). Catalysed by acetyl-CoA synthetase: B0W48_11965.
- Acetyl adenylate <=> Acetyl-CoA. Acetyl adenylate + CoA <=> AMP + Acetyl-CoA (R00236, EC 6.2.1.1). Catalysed by acetyl-CoA synthetase: B0W48_11965.
- Acetyl-CoA => Acetoacetyl-CoA. 2 Acetyl-CoA <=> CoA + Acetoacetyl-CoA (R00238, EC 2.3.1.9). Catalysed by acetyl-CoA C-acetyltransferase: B0W48_16835, B0W48_16455.
- Acetyl-CoA => (S)-Malate. (S)-Malate + CoA <=> Acetyl-CoA + H2O + Glyoxylate (R00472, EC 2.3.3.9). Catalysed by malate synthase: B0W48_02025.
- (S)-Malate <=> Pyruvate. (S)-Malate + NAD+ <=> Pyruvate + CO2 + NADH + H+ (R00214, EC 1.1.1.38). Catalysed by malate dehydrogenase (oxaloacetate-decarboxylating): B0W48_16585.
- Acetyl-CoA => Malonyl-CoA. ATP + Acetyl-CoA + HCO3- <=> ADP + Orthophosphate + Malonyl-CoA (R00742, EC 6.4.1.2). Catalysed by acetyl-CoA carboxylase, biotin carboxylase subunit: B0W48_09845; acetyl-CoA carboxylase carboxyl transferase subunit alpha: B0W48_13610; acetyl-CoA carboxylase carboxyl transferase subunit beta: B0W48_13295; acetyl-CoA carboxylase biotin carboxyl carrier protein: B0W48_09840.
- Acetyl-CoA => alpha-Isopropylmalate. alpha-Isopropylmalate + CoA <=> Acetyl-CoA + 3-Methyl-2-oxobutanoic acid + H2O (R01213, EC 2.3.3.13). Catalysed by 2-isopropylmalate synthase: B0W48_07415.
- (R)-Lactate <=> Pyruvate. (R)-Lactate + NAD+ <=> Pyruvate + NADH + H+ (R00704, EC 1.1.1.28). Catalysed by D-lactate dehydrogenase: B0W48_18075.
- Oxaloacetate <=> Phosphoenolpyruvate. ATP + Oxaloacetate <=> ADP + Phosphoenolpyruvate + CO2 (R00341, EC 4.1.1.49). Catalysed by phosphoenolpyruvate carboxykinase (ATP): B0W48_08900.
- Phosphoenolpyruvate => Pyruvate. Nucleoside triphosphate + Pyruvate <=> NDP + Phosphoenolpyruvate (R02320, EC 2.7.1.40). Catalysed by pyruvate kinase: B0W48_17585.
- Oxaloacetate => Pyruvate. Oxaloacetate + 2 Sodium cation <=> Pyruvate + CO2 + 2 Sodium cation (R12212, EC 7.2.4.2). Catalysed by oxaloacetate decarboxylase (Na+ extruding) subunit alpha: B0W48_11280; oxaloacetate decarboxylase (Na+ extruding) subunit gamma: B0W48_11275; carboxybiotin decarboxylase: B0W48_11285.
- (S)-Malate <=> Fumarate. (S)-Malate <=> Fumarate + H2O (R01082, EC 4.2.1.2). Catalysed by fumarate hydratase, class I: B0W48_15120; fumarate hydratase, class II: aspA (B0W48_08475).
- Ethanol <=> Acetaldehyde. Ethanol + NADP+ <=> Acetaldehyde + NADPH + H+ (R00746, EC 1.1.1.2). Catalysed by alcohol dehydrogenase (NADP+): B0W48_20140.
- Acetaldehyde <=> Acetate. Acetaldehyde + NADP+ + H2O <=> Acetate + NADPH + H+ (R00711, EC 1.2.1.-). Catalysed by aldehyde dehydrogenase: B0W48_03040.
- Ethanol <=> Acetaldehyde. Ethanol + NAD+ <=> Acetaldehyde + NADH + H+ (R00754, EC 1.1.1.1). Catalysed by S-(hydroxymethyl)glutathione dehydrogenase / alcohol dehydrogenase: B0W48_03295; alcohol dehydrogenase, propanol-preferring: B0W48_01395.
- (R)-S-Lactoylglutathione => (R)-Lactate. (R)-S-Lactoylglutathione + H2O <=> Glutathione + (R)-Lactate (R01736, EC 3.1.2.6). Catalysed by hydroxyacylglutathione hydrolase: B0W48_14295.
- (R)-Lactaldehyde <=> Methylglyoxal. (R)-Lactaldehyde + NAD+ <=> Methylglyoxal + NADH + H+ (R02527, EC 1.1.1.79). Catalysed by glyoxylate/hydroxypyruvate reductase: B0W48_13260.
- (R)-S-Lactoylglutathione <=> Methylglyoxal. (R)-S-Lactoylglutathione <=> Glutathione + Methylglyoxal (R02530, EC 4.4.1.5). Catalysed by lactoylglutathione lyase: B0W48_14160, B0W48_16390.

## Compounds on the reference map, across all species
Pyruvate; Acetyl-CoA; Acetate; Oxaloacetate; Succinate; Formate; Thiamin diphosphate; Phosphoenolpyruvate; Malonyl-CoA; Acetaldehyde; Fumarate; (S)-Malate; (S)-Lactate; Acetyl phosphate; (R)-Lactate; Acetoacetyl-CoA; (S)-Lactaldehyde; Ethanol; Methylglyoxal; (R)-Lactaldehyde; (R)-2-Hydroxybutane-1,2,4-tricarboxylate; (R)-2-Ethylmalate; alpha-Isopropylmalate; Acetylenedicarboxylate; (R)-S-Lactoylglutathione; 2-Hydroxyethylenedicarboxylate; 2-(alpha-Hydroxyethyl)thiamine diphosphate; Acetyl adenylate; 2-Propylmalate; Enzyme N6-(lipoyl)lysine; Enzyme N6-(dihydrolipoyl)lysine; [Dihydrolipoyllysine-residue acetyltransferase] S-acetyldihydrolipoyllysine

The pathway described above: Pyruvate metabolism - Pseudoalteromonas aliena
KEGG pathway paln00620
Class: Metabolism > Carbohydrate metabolism

## Modules complete in this genome
- Phosphate acetyltransferase-acetate kinase pathway, acetyl-CoA => acetate (M00579)
- CAM (Crassulacean acid metabolism), dark (M00168)
- Pyruvate oxidation, pyruvate => acetyl-CoA (M00307)

## Related pathways
- Glycolysis / Gluconeogenesis; Citrate cycle (TCA cycle); Fatty acid biosynthesis; Alanine, aspartate and glutamate metabolism; Glycine, serine and threonine metabolism; Valine, leucine and isoleucine biosynthesis; Lysine biosynthesis; Glyoxylate and dicarboxylate metabolism; Propanoate metabolism; Butanoate metabolism; Nicotinate and nicotinamide metabolism
